Clusters of the STRING functional association network
Organism: Vibrio scophthalmi

Mixed, incl. Alanine transport, and HNH endonuclease: ANS85234.1, ANS85235.1, ANS85236.1, ANS85237.1, ANS85238.1, ANS85239.1, ANS85298.1, ANS85606.1, ANS85607.1, ANS85608.1, ANS85609.1, ANS86198.1, ANS86293.1, tatD-2, ANS86295.1, ANS86296.1, ANS86297.1, ANS86829.1, ANS86830.1, ANS87471.1, ANS87941.1, ANS87942.1, pcp, ANS87944.1, ANS87945.1
Mixed, incl. Alanine transport, and Omega peptidase activity: ANS85298.1, ANS86198.1, ANS86829.1, ANS86830.1, ANS87471.1, ANS87941.1, ANS87942.1, pcp, ANS87944.1, ANS87945.1
Mixed, incl. Omega peptidase activity, and YjjU-like: ANS87941.1, ANS87942.1, pcp, ANS87944.1, ANS87945.1
Mostly uncharacterized, incl. HNH endonuclease, and Dyp-type peroxidase: ANS85234.1, ANS85235.1, ANS85236.1, ANS85237.1, ANS85238.1, ANS85239.1, ANS86293.1, tatD-2, ANS86295.1, ANS86296.1, ANS86297.1
Mixed, incl. HNH endonuclease, and Dyp-type peroxidase: ANS85234.1, ANS85235.1, ANS85236.1, ANS85237.1, ANS85238.1, ANS85239.1
Base excision repair, and 6-O-methylguanine DNA methyltransferase, DNA binding domain: nth, xthA, ung, nfo, mgmT, ANS86782.1, ANS86783.1
Mixed, incl. DNA secondary structure binding, and Deoxyribonuclease, TatD-related, conserved site: ANS86293.1, tatD-2, ANS86295.1, ANS86296.1, ANS86297.1
Mixed, incl. Branched-chain amino acid transport protein, and Acetyltransferase (GNAT) domain: ANS85759.1, ANS85762.1, yjgM, ANS87666.1, ANS87667.1, ANS87669.1
Mixed, incl. DNA recombination, and Fatty acid transport: ANS84213.1, ANS84214.1, ANS84215.1, ANS84216.1, ANS84217.1, ANS84626.1, ANS84628.1, ANS84629.1, ANS84680.1, ANS84859.1, ANS84902.1, ANS85144.1, ANS85216.1, ANS85217.1, ANS85218.1, ANS85219.1, ANS85460.1, ANS85461.1, ANS85462.1, ANS85681.1, ANS85682.1, ANS85686.1, ANS85687.1, ANS85748.1, ANS85774.1, ANS85775.1, ANS85945.1, ANS85995.1, ANS85996.1, ANS86101.1, rlmM, parS-2, ANS86104.1, ANS86105.1, ANS86859.1, ANS87098.1, ANS87122.1, ANS87123.1, ANS87192.1, ANS87241.1, ANS87242.1, ANS87323.1, ANS87404.1, ANS87405.1, ANS87406.1, ANS87407.1, ANS87408.1, ANS87430.1, ANS87431.1, ANS87840.1, ANS87841.1, ANS87842.1, ANS87843.1, ANS87844.1, ANS87884.1, ANS87885.1, ANS87950.1
Mixed, incl. DNA recombination, and Fatty acid transport: ANS84213.1, ANS84214.1, ANS84215.1, ANS84216.1, ANS84217.1, ANS84626.1, ANS84628.1, ANS84629.1, ANS84680.1, ANS84859.1, ANS84902.1, ANS85144.1, ANS85216.1, ANS85217.1, ANS85218.1, ANS85219.1, ANS85460.1, ANS85461.1, ANS85462.1, ANS85681.1, ANS85682.1, ANS85686.1, ANS85687.1, ANS85748.1, ANS85774.1, ANS85775.1, ANS85945.1, ANS85995.1, ANS85996.1, ANS86101.1, rlmM, parS-2, ANS86104.1, ANS86105.1, ANS86859.1, ANS87098.1, ANS87122.1, ANS87123.1, ANS87192.1, ANS87241.1, ANS87242.1, ANS87323.1, ANS87404.1, ANS87405.1, ANS87406.1, ANS87407.1, ANS87408.1, ANS87430.1, ANS87431.1, ANS87884.1, ANS87885.1, ANS87950.1
Mostly uncharacterized, incl. Transposase IS200 like, and Insertion element 4 transposase N-terminal: ANS84626.1, ANS84628.1, ANS84629.1, ANS84680.1, ANS84859.1, ANS84902.1, ANS85144.1, ANS85216.1, ANS85217.1, ANS85218.1, ANS85219.1, ANS85460.1, ANS85461.1, ANS85462.1, ANS85748.1, ANS85774.1, ANS85775.1, ANS85945.1, ANS85995.1, ANS85996.1, ANS86101.1, rlmM, parS-2, ANS86104.1, ANS86105.1, ANS86859.1, ANS87098.1, ANS87122.1, ANS87123.1, ANS87192.1, ANS87241.1, ANS87242.1, ANS87323.1, ANS87408.1, ANS87950.1
Mixed, incl. Transposase IS200 like, and Insertion element 4 transposase N-terminal: ANS84626.1, ANS84628.1, ANS84629.1, ANS84680.1, ANS84902.1, ANS85216.1, ANS85217.1, ANS85218.1, ANS85219.1, ANS85460.1, ANS85461.1, ANS85462.1, ANS85748.1, ANS85774.1, ANS85775.1, ANS85945.1, ANS86859.1, ANS87098.1, ANS87122.1, ANS87123.1, ANS87192.1, ANS87241.1, ANS87242.1, ANS87408.1, ANS87950.1
Mixed, incl. Transposase IS200 like, and Insertion element 4 transposase N-terminal: ANS84628.1, ANS84629.1, ANS84680.1, ANS85216.1, ANS85217.1, ANS85218.1, ANS85219.1, ANS85945.1, ANS86859.1, ANS87098.1, ANS87122.1, ANS87123.1, ANS87192.1, ANS87950.1
Mixed, incl. Transposase IS200-like, and Transposase, IS4, N-terminal: ANS84680.1, ANS87098.1, ANS87122.1, ANS87123.1, ANS87192.1, ANS87950.1
Mostly uncharacterized, incl. Organelle inner membrane, and Protein of unknown function DUF262: ANS84626.1, ANS84902.1, ANS85460.1, ANS85461.1, ANS85462.1, ANS85748.1, ANS85774.1, ANS85775.1, ANS87241.1, ANS87242.1, ANS87408.1
Mixed, incl. Transcription elongation factor GreA/GreB family, and Protein-disulfide reductase activity: ANS84626.1, ANS84902.1, ANS85748.1, ANS85774.1, ANS85775.1
Mixed, incl. Organelle inner membrane, and Mannosyl-glycoprotein endo-beta-N-acetylglucosaminidase: ANS85460.1, ANS85461.1, ANS85462.1, ANS87241.1, ANS87242.1
Mixed, incl. Fatty acid transport, and Histone modification: ANS84859.1, ANS85144.1, ANS85995.1, ANS85996.1, ANS86101.1, rlmM, parS-2, ANS86104.1, ANS86105.1, ANS87323.1
Mixed, incl. Histone modification, and FtsJ-like methyltransferase: ANS86101.1, rlmM, parS-2, ANS86104.1, ANS86105.1
Fatty acid transport, and Mannosyl-glycoprotein endo-beta-N-acetylglucosaminidase: ANS84859.1, ANS85144.1, ANS85995.1, ANS85996.1, ANS87323.1
Mixed, incl. DNA integration, and Helix-turn-helix XRE-family like proteins: ANS84213.1, ANS84214.1, ANS84215.1, ANS84216.1, ANS84217.1, ANS87404.1, ANS87405.1, ANS87406.1, ANS87407.1, ANS87430.1, ANS87431.1, ANS87884.1, ANS87885.1
Mixed, incl. Phage integrase family, and Helix-turn-helix XRE-family like proteins: ANS87404.1, ANS87405.1, ANS87406.1, ANS87407.1, ANS87430.1, ANS87431.1
Mixed, incl. DNA integration: ANS84213.1, ANS84214.1, ANS84215.1, ANS84216.1, ANS84217.1
DNA topoisomerase, type IIA-like domain superfamily: gyrB, gyrA, parC, parE, yacG
Mixed, incl. Sulfite exporter TauE/SafE, and Isomerase activity: ANS87840.1, ANS87841.1, ANS87842.1, ANS87843.1, ANS87844.1
Mostly uncharacterized, incl. Acyltransferase family, and Protein of unknown function DUF2787: ANS83876.1, ANS83974.1, ANS83975.1, ANS83976.1, ANS83977.1, ANS83978.1, ANS83979.1, ANS83980.1, ANS83981.1, ANS83982.1, ANS83984.1, ANS83985.1, ANS83986.1, ANS85117.1, ANS85118.1, ANS85119.1, ANS85120.1, ANS85339.1, ANS86448.1, ANS86449.1, ANS86450.1, ANS86451.1, ANS86452.1, ANS86454.1, ANS86455.1, ANS86456.1, ANS86457.1, ANS86458.1, ANS86549.1, ANS86550.1, ANS86551.1, ANS86552.1, ANS86553.1, ANS86554.1, ANS86555.1, ANS86556.1, ANS86557.1, ANS86792.1, ANS86831.1, ANS87740.1, ANS87741.1, ANS87824.1, ANS87825.1, ANS87914.1
Mostly uncharacterized, incl. Acyltransferase family, and Protein of unknown function DUF2787: ANS83876.1, ANS83974.1, ANS83975.1, ANS83976.1, ANS83977.1, ANS83978.1, ANS83979.1, ANS83980.1, ANS83981.1, ANS83982.1, ANS83984.1, ANS83985.1, ANS83986.1, ANS85339.1, ANS86549.1, ANS86550.1, ANS86551.1, ANS86552.1, ANS86553.1, ANS86554.1, ANS86555.1, ANS86556.1, ANS86557.1, ANS86792.1, ANS86831.1, ANS87740.1, ANS87741.1, ANS87824.1, ANS87825.1, ANS87914.1
Mostly uncharacterized, incl. Acyltransferase family, and Iron storage: ANS83876.1, ANS83974.1, ANS83975.1, ANS83976.1, ANS83977.1, ANS83978.1, ANS83979.1, ANS83980.1, ANS83981.1, ANS83982.1, ANS83984.1, ANS83985.1, ANS83986.1, ANS85339.1, ANS86792.1, ANS86831.1, ANS87741.1, ANS87824.1, ANS87825.1, ANS87914.1
Mixed, incl. Acyltransferase family, and Bax inhibitor 1-related: ANS83876.1, ANS83978.1, ANS83979.1, ANS83980.1, ANS83981.1, ANS85339.1, ANS86792.1, ANS86831.1, ANS87741.1, ANS87824.1, ANS87825.1, ANS87914.1
Mixed, incl. Acyltransferase family, and Bax inhibitor 1-related: ANS83978.1, ANS83979.1, ANS83980.1, ANS83981.1, ANS85339.1, ANS86792.1, ANS86831.1
Mixed, incl. Iron storage, and IrrE N-terminal-like domain: ANS83974.1, ANS83975.1, ANS83976.1, ANS83977.1, ANS83982.1, ANS83984.1, ANS83985.1, ANS83986.1
Protein of unknown function DUF2787, and MPN domain: ANS86549.1, ANS86550.1, ANS86551.1, ANS86552.1, ANS86553.1
Mixed, incl. Peptidoglycan-synthase activator LpoB, and HIT domain: ANS85117.1, ANS85118.1, ANS85119.1, ANS85120.1, ANS86448.1, ANS86449.1, ANS86450.1, ANS86451.1, ANS86452.1, ANS86454.1, ANS86455.1, ANS86456.1, ANS86457.1, ANS86458.1
Mixed, incl. Peptidoglycan-synthase activator LpoB, and Outer membrane-bounded periplasmic space: ANS86448.1, ANS86449.1, ANS86450.1, ANS86451.1, ANS86452.1
Mixed, incl. Pfam phage integrase family: ANS86454.1, ANS86455.1, ANS86456.1, ANS86457.1, ANS86458.1
Mostly uncharacterized, incl. Elp3/MiaA/NifB-like, radical SAM core domain, and RIO1 family: sppA, ANS85196.1, ANS85290.1, thg1, ANS85308.1, ANS85309.1, ANS85310.1, ANS85388.1, rlmF, ANS85520.1, ANS85665.1, ANS85666.1, ANS85669.1, ybfF, ANS86139.1, ANS86140.1, fur-2, zapE, ANS86730.1, ANS86731.1, ANS86732.1, ANS87130.1, ANS87132.1, ANS87445.1, ANS87540.1, ANS87541.1, ANS87542.1, ANS87692.1, ANS87693.1, ANS87694.1, ANS87956.1, ANS87957.1, ANS87958.1
Mostly uncharacterized, incl. RIO1 family, and Peptidase S49: sppA, ANS85196.1, ANS85290.1, ANS85388.1, rlmF, ybfF, ANS86139.1, ANS86140.1, fur-2, ANS86730.1, ANS86731.1, ANS86732.1, ANS87130.1, ANS87132.1, ANS87445.1, ANS87540.1, ANS87541.1, ANS87542.1, ANS87692.1, ANS87693.1, ANS87694.1, ANS87956.1, ANS87957.1, ANS87958.1
Mixed, incl. UmuC domain, and Peptidase S49: dnaE2, ANS85029.1, ANS85030.1, ANS85031.1, sohB
Mixed, incl. RIO1 family, and rRNA (adenine-N6-)-methyltransferase activity: ANS85196.1, ANS85388.1, rlmF, ANS87132.1, ANS87692.1, ANS87693.1, ANS87694.1, ANS87956.1, ANS87957.1, ANS87958.1
Mixed, incl. RIO1 family, and rRNA (adenine-N6-)-methyltransferase activity: ANS85388.1, rlmF, ANS87132.1, ANS87693.1, ANS87694.1
